# Riboflavin metabolism - Sphingobium xenophagum
KEGG pathway shyd00740
Organism: Sphingobium xenophagum (Prokaryotes > Bacteria > Alphaproteobacteria > Sphingobium)
Genes are placed on KEGG's reference pathway by orthology. The organism may not use every step.
Class: Metabolism > Metabolism of cofactors and vitamins

[Riboflavin biosynthesis, plants and bacteria, GTP => riboflavin/FMN/FAD (module M00125, partly present)]
1. GTP => 2,5-Diamino-6-(5-phospho-D-ribosylamino)pyrimidin-4(3H)-one. GTP + 4 H2O <=> Formate + 2,5-Diamino-6-(5-phospho-D-ribosylamino)pyrimidin-4(3H)-one + 2 Orthophosphate (R00425, EC 3.5.4.25). Catalysed by GTP cyclohydrolase II: ribA (CJD35_05585); 3,4-dihydroxy 2-butanone 4-phosphate synthase / GTP cyclohydrolase II: ribB (CJD35_03910).
2. 2,5-Diamino-6-(5-phospho-D-ribosylamino)pyrimidin-4(3H)-one => 5-Amino-6-(5'-phosphoribosylamino)uracil. 2,5-Diamino-6-(5-phospho-D-ribosylamino)pyrimidin-4(3H)-one + H2O <=> 5-Amino-6-(5'-phosphoribosylamino)uracil + Ammonia (R03459, EC 3.5.4.26). Catalysed by diaminohydroxyphosphoribosylaminopyrimidine deaminase / 5-amino-6-(5-phosphoribosylamino)uracil reductase: ribD (CJD35_03920).
3. 5-Amino-6-(5'-phosphoribosylamino)uracil => 5-Amino-6-(5'-phospho-D-ribitylamino)uracil. 5-Amino-6-(5'-phospho-D-ribitylamino)uracil + NADP+ <=> 5-Amino-6-(5'-phosphoribosylamino)uracil + NADPH + H+ (R03458, EC 1.1.1.193). Catalysed by diaminohydroxyphosphoribosylaminopyrimidine deaminase / 5-amino-6-(5-phosphoribosylamino)uracil reductase: ribD.
4. 5-Amino-6-(5'-phospho-D-ribitylamino)uracil => 5-Amino-6-(1-D-ribitylamino)uracil. Reaction R07280. No gene is listed for this step.
5. New starting compound: D-Ribulose 5-phosphate => L-3,4-Dihydroxybutan-2-one 4-phosphate. D-Ribulose 5-phosphate <=> L-3,4-Dihydroxybutan-2-one 4-phosphate + Formate (R07281, EC 4.1.99.12). Catalysed by 3,4-dihydroxy 2-butanone 4-phosphate synthase / GTP cyclohydrolase II: ribB.
6. 5-Amino-6-(1-D-ribitylamino)uracil + L-3,4-Dihydroxybutan-2-one 4-phosphate => 6,7-Dimethyl-8-(D-ribityl)lumazine. 5-Amino-6-(1-D-ribitylamino)uracil + L-3,4-Dihydroxybutan-2-one 4-phosphate <=> 6,7-Dimethyl-8-(D-ribityl)lumazine + 2 H2O + Orthophosphate (R04457, EC 2.5.1.78). Catalysed by 6,7-dimethyl-8-ribityllumazine synthase: CJD35_03905.
7. 6,7-Dimethyl-8-(D-ribityl)lumazine => Riboflavin. 2 6,7-Dimethyl-8-(D-ribityl)lumazine <=> Riboflavin + 5-Amino-6-(1-D-ribitylamino)uracil (R00066, EC 2.5.1.9). Catalysed by riboflavin synthase: CJD35_03915.
8. Riboflavin => FMN. ATP + Riboflavin <=> ADP + FMN (R00549, EC 2.7.1.26). Catalysed by riboflavin kinase / FMN adenylyltransferase: ribF (CJD35_00930).
9. FMN => FAD. ATP + FMN <=> Diphosphate + FAD (R00161, EC 2.7.7.2). Catalysed by riboflavin kinase / FMN adenylyltransferase: ribF.

[Further reactions]
- FMN => Reduced FMN. Reduced FMN + NADP+ <=> FMN + NADPH + H+ (R05706, EC 1.5.1.38). Catalysed by FMN reductase: CJD35_15595.
- Dimethylallyl diphosphate => Dimethylallyl phosphate. Dimethylallyl diphosphate + H2O <=> Dimethylallyl phosphate + Orthophosphate (R12896, EC 3.6.1.-). Catalysed by ADP-ribose diphosphatase: CJD35_09100.
